A KEGG organism pathway
Organism: Rhodococcus gordoniae (Prokaryotes > Bacteria > Actinomycetota > Rhodococcus)
Projected from a reference pathway through KEGG orthologs, so not all of it need apply to this organism.

[Reactions]
2-Chloromaleylacetate => 2-Maleylacetate. 2-Chloromaleylacetate + NADH <=> 2-Maleylacetate + NAD+ + Cl- (R05355, EC 1.3.1.32). Catalysed by maleylacetate reductase: NMQ04_04855.
2,5-Dichloro-4-oxohex-2-enedioate => 2-Chloro-3-oxoadipate. 2,5-Dichloro-4-oxohex-2-enedioate + 2 NADH + 2 H+ <=> 2-Chloro-3-oxoadipate + Hydrochloric acid + 2 NAD+ (R06848, EC 1.3.1.32). Catalysed by maleylacetate reductase: NMQ04_04855.
Chloroacetic acid => Glycolate. Chloroacetic acid + H2O <=> Glycolate + Hydrochloric acid (R05287, EC 3.8.1.2). Catalysed by 2-haloacid dehalogenase: NMQ04_17220.
3-Chlorocatechol => 3-Chloro-2-hydroxymuconic semialdehyde. 3-Chlorocatechol + Oxygen <=> 3-Chloro-2-hydroxymuconic semialdehyde (R07827, EC 1.13.11.39). Catalysed by biphenyl-2,3-diol 1,2-dioxygenase: NMQ04_17790.
4-Chlorocatechol => 3-Chloro-cis,cis-muconate. 4-Chlorocatechol + Oxygen <=> 3-Chloro-cis,cis-muconate (R04258, EC 1.13.11.1). Catalysed by catechol 1,2-dioxygenase: catA (NMQ04_19680), catA (NMQ04_22415).
3-Chloro-cis,cis-muconate => Protoanemonin. 3-Chloro-cis,cis-muconate <=> Protoanemonin + Hydrochloric acid + CO2 (R05390, EC 5.5.1.1). Catalysed by muconate cycloisomerase: NMQ04_19675.
Tetrachlorocatechol => Tetrachloro-cis,cis-muconate. Tetrachlorocatechol + Oxygen <=> Tetrachloro-cis,cis-muconate (R09134, EC 1.13.11.1). Catalysed by catechol 1,2-dioxygenase: catA.
2,3,5-Trichloromaleylacetate => 2,4-Dichloro-3-oxoadipate. 2,3,5-Trichloromaleylacetate + 2 NADH + 2 H+ <=> 2,4-Dichloro-3-oxoadipate + 2 NAD+ + Hydrochloric acid (R09137, EC 1.3.1.32). Catalysed by maleylacetate reductase: NMQ04_04855.
2,3,5-Trichloromaleylacetate => 2,4-Dichloro-3-oxoadipate. 2,3,5-Trichloromaleylacetate + 2 NADPH + 2 H+ <=> 2,4-Dichloro-3-oxoadipate + 2 NADP+ + Hydrochloric acid (R09138, EC 1.3.1.32). Catalysed by maleylacetate reductase: NMQ04_04855.

The pathway described above: Chlorocyclohexane and chlorobenzene degradation - Rhodococcus gordoniae
KEGG pathway rgor00361
Class: Metabolism > Xenobiotics biodegradation and metabolism
